S-adenosyl-L-methionine biosynthesis in Luteimonas wenzhouensis

Class: Amino-acid biosynthesis. Proteins placed by automatic annotation (unreviewed entries).

Sub-pathway: S-adenosyl-L-methionine from L-methionine
Step 1 of 1: methionine adenosyltransferase (EC 2.5.1.6). Genes: metK (FQY79_12820, A0A5C5TU42)
  L-methionine + ATP + H2O = S-adenosyl-L-methionine + phosphate + diphosphate [RHEA:21080]
